A KEGG organism pathway
Organism: Ensifer sp. PDNC004 (Prokaryotes > Bacteria > Alphaproteobacteria > Ensifer)
Derived from the reference map by orthology, which does not show that the pathway is active here.

[Reactions]
* D-Glucose 1-phosphate => dTDP-glucose. dTTP + D-Glucose 1-phosphate <=> Diphosphate + dTDP-glucose (R02328, EC 2.7.7.24). Catalysed by glucose-1-phosphate thymidylyltransferase: rfbA (JVX98_07710).
* dTDP-glucose => dTDP-4-oxo-6-deoxy-D-glucose. dTDP-glucose <=> dTDP-4-oxo-6-deoxy-D-glucose + H2O (R06513, EC 4.2.1.46). Catalysed by dTDP-glucose 4,6-dehydratase: rfbB (JVX98_07720).

Name of this pathway: Acarbose and validamycin biosynthesis - Ensifer sp. PDNC004
KEGG pathway enp00525
Class: Metabolism > Biosynthesis of other secondary metabolites
